Carbohydrate metabolism > sucrose metabolism > biosynthesis > cytosolic triose-phosphate isomerase
Asparagus officinalis, MapMan bin assignment (PLAZA 5.0)

Identifier: 3.1.2.1
Parent bin: Carbohydrate metabolism > sucrose metabolism > biosynthesis

Genes assigned to this bin (3):
- evm.TU.AsparagusV1_07.186.V1.1
- evm.TU.AsparagusV1_05.340.V1.1
- evm.TU.AsparagusV1_08.3523.V1.1
